Pathway: Viral life cycle - HIV-1 - Adhaeribacter swui
KEGG pathway aswu03250
Organism: Adhaeribacter swui (Prokaryotes > Bacteria > Bacteroidota > Adhaeribacter)
Projected from a reference pathway through KEGG orthologs, so not all of it need apply to this organism.
Class: Genetic Information Processing > Information processing in viruses

Genes
  HUW51_13430: peptidylprolyl isomerase [K03767; EC 5.2.1.8]
